Folate Metabolism in Nocardioides insulae DSM 17944
Subsystem of EMBL GEMs Nocardioides insulae DSM 17944, a genome-scale metabolic model of Nocardioides insulae DSM 17944. It holds 14 reactions and 14 genes.
The model file names no subsystems; reactions are grouped by the subsystem or pathway that their identifiers have in BiGG, VMH, KEGG or MetaCyc, so a group may be only a fragment of its pathway.

reaction | equation | compartment | EC | gene rule | PMID
GCALDD: Glycolaldehyde dehydrogenase | Glycolaldehyde + H2O + NAD+ → Glycolate + 2 H+ + NADH | cytosol | 1.2.1.21 | WP_028659282.1 or WP_028659623.1 | -
HPPK: 2-amino-4-hydroxy-6-hydroxymethyldihydropteridine diphosphokinase | ATP + 2 Amino 4 hydroxy 6 hydroxymethyl 7 8 dihydropteridine → AMP + H+ + 2 Amino 4 hydroxy 6 hydroxymethyl 7 8 dihydropteridine diphosphate | cytosol | - | - | -
FOLD3: Dihydropteroate synthase | 4-Aminobenzoate + 2 Amino 4 hydroxy 6 hydroxymethyl 7 8 dihydropteridine diphosphate → Dihydropteroate + Diphosphate | cytosol | 2.5.1.15 | WP_028658515.1 or WP_036555458.1 | -
DHFOR2: Dihydrofolate reductase | 7,8-Dihydrofolate + NADP+ ⇌ NADPH + Folate | cytosol | - | WP_028660963.1 | -
FOLR2: Folate reductase | NADPH + Folate → 7,8-Dihydrofolate + NADP+ | cytosol | 1.5.1.3 | WP_028660963.1 | -
FTHFCL: 5 formethyltetrahydrofolate cyclo ligase | 5-Formyltetrahydrofolate + ATP → ADP + 5,10-Methenyltetrahydrofolate + Phosphate | cytosol | 6.3.3.2 | WP_084653127.1 | -
MTHFC: Methenyltetrahydrofolate cyclohydrolase | H2O + 5,10-Methenyltetrahydrofolate ⇌ 10-Formyltetrahydrofolate + H+ | cytosol | 3.5.4.9 | WP_028659553.1 or WP_051218228.1 | -
FTHFD: Formyltetrahydrofolate deformylase | 10-Formyltetrahydrofolate + H2O → Formate + H+ + 5,6,7,8-Tetrahydrofolate | cytosol | 3.5.1.10 | WP_028658531.1 | -
FTHFLi: Formate-tetrahydrofolate ligase | ATP + Formate + 5,6,7,8-Tetrahydrofolate → 10-Formyltetrahydrofolate + ADP + Phosphate | cytosol | 6.3.4.3 | WP_051218228.1 | -
GLYCL: Glycine Cleavage System | Glycine + NAD+ + 5,6,7,8-Tetrahydrofolate → CO2 + 5,10-Methylenetetrahydrofolate + NADH + Ammonium | cytosol | 2.1.2.10 | WP_028660822.1 | -
MTHFD: Methylenetetrahydrofolate dehydrogenase (NADP) | 5,10-Methylenetetrahydrofolate + NADP+ ⇌ 5,10-Methenyltetrahydrofolate + NADPH | cytosol | 1.5.1.5 | WP_028659553.1 | -
THFAT: Tetrahydrofolate aminomethyltransferase | H2O + 5,10-Methenyltetrahydrofolate → 5-Formyltetrahydrofolate + H+ | cytosol | 2.1.2.10 | WP_036555888.1 | -
MTHFD2i: Methylenetetrahydrofolate dehydrogenase  NAD | 5,10-Methylenetetrahydrofolate + NAD+ → 5,10-Methenyltetrahydrofolate + NADH | cytosol | 1.5.1.15 | WP_028659553.1 or WP_036554136.1 | -
MTHFR3: 5 10 methylenetetrahydrofolatereductase  NADPH | 2 H+ + 5,10-Methylenetetrahydrofolate + NADPH → 5-Methyltetrahydrofolate + NADP+ | cytosol | 1.5.1.20 | WP_028658829.1 or WP_084653446.1 | -

Genes: WP_028660963.1, WP_028658515.1, WP_036555458.1, WP_084653127.1, WP_028658531.1, WP_051218228.1, WP_028659282.1, WP_028659623.1, WP_028660822.1, WP_028659553.1, WP_036554136.1, WP_028658829.1, WP_084653446.1, WP_036555888.1